# Protein biosynthesis > organelle machinery > plastidial ribosome > small ribosomal subunit proteome > component psRPS2

Organism: Lonicera japonica
Source: MapMan bin assignment (PLAZA 5.0)

Genes assigned to this bin (1):
- Lj2P1239T112

Identifier: 17.7.2.2.2
Parent bin: Protein biosynthesis > organelle machinery > plastidial ribosome > small ribosomal subunit proteome
